One subsystem of Lelliottia_amnigena_S28_bc28__testmultiplegenomes_RAST_fbamodel_SEED_model (TheMEMOLab/SalmonMicrobialGenomeAtlas_SMGA), a genome-scale metabolic model of Lelliottia amnigena: 18 reactions and 25 genes.
The model file names no subsystems; reactions are grouped by the subsystem or pathway that their identifiers have in BiGG, VMH, KEGG or MetaCyc, so a group may be only a fragment of its pathway.

1. NADPH:NAD+ oxidoreductase (B-specific), EC 1.6.1.1, 1.6.1.2, 1.6.1.3
   NAD + NADPH => NADH + NADP  (cytosol_0)
   Genes: Lelliottia_amnigena_S28_bc28__testmultiplegenomes.RAST.CDS.303 or Lelliottia_amnigena_S28_bc28__testmultiplegenomes.RAST.CDS.2451 or Lelliottia_amnigena_S28_bc28__testmultiplegenomes.RAST.CDS.303 or (Lelliottia_amnigena_S28_bc28__testmultiplegenomes.RAST.CDS.301 or Lelliottia_amnigena_S28_bc28__testmultiplegenomes.RAST.CDS.302)

2. ATP:NAD+ 2'-phosphotransferase, EC 2.7.1.23
   ATP + NAD <=> NADP + ADP + H+  (cytosol_0)
   Genes: Lelliottia_amnigena_S28_bc28__testmultiplegenomes.RAST.CDS.3525

3. NAD+ phosphohydrolase, EC 3.6.1.22, 3.6.1.9
   H2O + NAD => AMP + 2 H+ + Nicotinamide ribonucleotide  (cytosol_0)
   Genes: Lelliottia_amnigena_S28_bc28__testmultiplegenomes.RAST.CDS.2056 or Lelliottia_amnigena_S28_bc28__testmultiplegenomes.RAST.CDS.2055

4. Nicotinamide ribonucleotide phosphohydrolase, EC 3.1.3.5
   H2O + Nicotinamide ribonucleotide => Phosphate + N-Ribosylnicotinamide  (cytosol_0)
   Genes: Lelliottia_amnigena_S28_bc28__testmultiplegenomes.RAST.CDS.2000 or (Lelliottia_amnigena_S28_bc28__testmultiplegenomes.RAST.CDS.1269 or Lelliottia_amnigena_S28_bc28__testmultiplegenomes.RAST.CDS.843) or Lelliottia_amnigena_S28_bc28__testmultiplegenomes.RAST.CDS.3344

5. N-Ribosylnicotinamide:orthophosphate ribosyltransferase, EC 2.4.2.1
   Phosphate + N-Ribosylnicotinamide <=> H+ + Nicotinamide + Ribose 1-phosphate  (cytosol_0)
   Genes: Lelliottia_amnigena_S28_bc28__testmultiplegenomes.RAST.CDS.1676

6. Nicotinamide amidohydrolase, EC 3.5.1.19, 3.5.1.4
   H2O + Nicotinamide => NH3 + Niacin  (cytosol_0)
   Genes: Lelliottia_amnigena_S28_bc28__testmultiplegenomes.RAST.CDS.535

7. nicotinic acid mononucleotide pyrophosphorylase, EC 2.4.2.11, 6.3.4.21
   H2O + ATP + PRPP + Niacin => ADP + Phosphate + PPi + H+ + Nicotinate ribonucleotide  (cytosol_0)
   Genes: Lelliottia_amnigena_S28_bc28__testmultiplegenomes.RAST.CDS.787

8. Nicotinate D-ribonucleotide phosphohydrolase, EC 3.1.3.5
   H2O + Nicotinate ribonucleotide => Phosphate + Nicotinate D-ribonucleoside  (cytosol_0)
   Genes: Lelliottia_amnigena_S28_bc28__testmultiplegenomes.RAST.CDS.3344 or (Lelliottia_amnigena_S28_bc28__testmultiplegenomes.RAST.CDS.843 or Lelliottia_amnigena_S28_bc28__testmultiplegenomes.RAST.CDS.1269) or (Lelliottia_amnigena_S28_bc28__testmultiplegenomes.RAST.CDS.3632 or Lelliottia_amnigena_S28_bc28__testmultiplegenomes.RAST.CDS.2472 or Lelliottia_amnigena_S28_bc28__testmultiplegenomes.RAST.CDS.3344)

9. Nicotinate D-ribonucleoside:orthophosphate ribosyltransferase, EC 2.4.2.1
   Phosphate + Nicotinate D-ribonucleoside <=> H+ + Niacin + Ribose 1-phosphate  (cytosol_0)
   Genes: Lelliottia_amnigena_S28_bc28__testmultiplegenomes.RAST.CDS.1676

10. Nicotinate D ribonucleotide diphosphate phosphoribosyltransferase, EC 2.4.2.11
   PPi + Nicotinate ribonucleotide <=> PRPP + Niacin  (cytosol_0)
   Genes: Lelliottia_amnigena_S28_bc28__testmultiplegenomes.RAST.CDS.787

11. Nicotinate nucleotide pyrophosphate phosphoribosyltransferase carboxylating, EC 2.4.2.19
   H+ + PRPP + Quinolinate => CO2 + PPi + Nicotinate ribonucleotide  (cytosol_0)
   Genes: Lelliottia_amnigena_S28_bc28__testmultiplegenomes.RAST.CDS.1557

12. Nicotinamide-D-ribonucleotide amidohydrolase, EC 3.5.1.42
   H2O + Nicotinamide ribonucleotide <=> NH3 + Nicotinate ribonucleotide  (cytosol_0)
   Genes: Lelliottia_amnigena_S28_bc28__testmultiplegenomes.RAST.CDS.3386 or Lelliottia_amnigena_S28_bc28__testmultiplegenomes.RAST.CDS.3437

13. ATP:nicotinamide-nucleotide adenylyltransferase, EC 2.7.7.1, 2.7.7.18
   ATP + Nicotinate ribonucleotide <=> PPi + Deamido-NAD  (cytosol_0)
   Genes: Lelliottia_amnigena_S28_bc28__testmultiplegenomes.RAST.CDS.1073

14. deamido NAD plus ammonia ligase AMP forming, EC 6.3.1.5, 6.3.5.1
   ATP + NH3 + Deamido-NAD => NAD + PPi + AMP + 2 H+  (cytosol_0)
   Genes: Lelliottia_amnigena_S28_bc28__testmultiplegenomes.RAST.CDS.506

15. ATP:N-ribosylnicotinamide 5'-phosphotransferase, EC 2.7.1.22
   ATP + N-Ribosylnicotinamide => ADP + H+ + Nicotinamide ribonucleotide  (cytosol_0)
   Genes: Lelliottia_amnigena_S28_bc28__testmultiplegenomes.RAST.CDS.1671

16. ATP:nicotinamide-nucleotide adenylyltransferase, EC 2.7.7.1, 2.7.7.18
   ATP + Nicotinamide ribonucleotide => NAD + PPi  (cytosol_0)
   Genes: Lelliottia_amnigena_S28_bc28__testmultiplegenomes.RAST.CDS.1671 or Lelliottia_amnigena_S28_bc28__testmultiplegenomes.RAST.CDS.1073

17. L aspartate oxygen oxidoreductase, EC 1.4.3.16
   O2 + L-Aspartate => H2O2 + H+ + Iminoaspartate  (cytosol_0)
   Genes: Lelliottia_amnigena_S28_bc28__testmultiplegenomes.RAST.CDS.3560

18. glycerone phosphate iminosuccinate alkyltransferase cyclizing, EC 2.5.1.72
   Glycerone-phosphate + Iminoaspartate => 2 H2O + Phosphate + Quinolinate  (cytosol_0)
   Genes: Lelliottia_amnigena_S28_bc28__testmultiplegenomes.RAST.CDS.994 or Lelliottia_amnigena_S28_bc28__testmultiplegenomes.RAST.CDS.995

Subsystem: Nicotinate and nicotinamide metabolism